Organism: Acinetobacter johnsonii SH046
Category: Metabolite Pathway / Metabolic
Propagated by homology from SMP0002102

Summary:
The acetate biosynthesis starts with acetyl-CoA reacting with phosphate through a phosphate acetyltransferase resulting in the release of a coenzyme A and an acetyl phosphate. The latter compound in turn reacts with ADP through an acetate kinase resulting in the release of an ATP and an acetate. The acetate reacts with ATP and coenzyme A through an acetyl-CoA synthase resulting in the release of a diphosphate, an AMP and an acetyl-CoA. Acetyl-CoA can be biosynthesized by acetoacetate reacting with an acetyl-CoA through an acetoacetyl-CoA transferase resulting in the release of an acetate and an acetoacetyl-CoA. The acetoacetyl-CoA reacts with an acetyl-CoA acetyltransferase resulting in the release of an coenzyme A and 2 acetyl-CoA

Reactions among these elements:
1. Acetylphosphate + Adenosine diphosphate => Adenosine triphosphate + Acetic acid; catalyst: acetate kinase
2. Acetyl-CoA <=> Coenzyme A + Acetoacetyl-CoA; catalyst: acetyl-CoA C-acetyltransferase
3. Acetoacetyl-CoA => Coenzyme A + Acetyl-CoA; catalyst: acetyl-CoA C-acetyltransferase

Proteins:
Malate dehydrogenase; Acetate kinase; acetyl-CoA C-acetyltransferase

Genes in the diagram:
HMPREF0016_00445, ackA, HMPREF0016_01581, HMPREF0016_00122, HMPREF0016_01441, HMPREF0016_00746

Compounds and other labels in the diagram:
Acetic acid; Acetoacetic acid; Acetoacetyl-CoA; Acetyl-CoA; Acetylphosphate; Adenosine diphosphate; Adenosine monophosphate; Adenosine triphosphate; Coenzyme A; Magnesium; Phosphate; Pyrophosphate

Pathway: Acetate Metabolism (SMP0355424)